# Chromatin organisation > DNA methylation > RNA-directed DNA methylation (RdDM) pathway > non-canonical RdDM pathway > siRNA-binding factor (AGO2)

Organism: Punica granatum
Source: MapMan bin assignment (PLAZA 5.0)

Genes assigned to this bin (1):
- PGR083G1759

Identifier: 12.5.1.15.2
Parent bin: Chromatin organisation > DNA methylation > RNA-directed DNA methylation (RdDM) pathway > non-canonical RdDM pathway
